Naphthalene degradation in Pectobacterium wasabiae (strain WPP163)
Subsystem of Path2Models BMID000000141064, a genome-scale metabolic model of Pectobacterium wasabiae (strain WPP163). It holds 2 reactions and 3 genes.
The model assigns no subsystems; reactions are grouped by the KEGG pathway of their KEGG reaction, so a group may be only a fragment of its pathway. Arrows are two-way because the pipeline did not curate directions.

1. 1-hydroxymethylnaphthalene:NAD+ oxidoreductase, EC 1.1.1.1
   H(+) + NADH(2-) + 1-naphthaldehyde <-> (1-naphthyl)methanol + NAD(+)  (intracellular)
   Genes: Pecwa_1288 or Pecwa_1938 or Pecwa_2284

2. (2-naphthyl)methanol:NAD+ oxidoreductase, EC 1.1.1.1, 1.1.1.90
   H(+) + NADH(2-) + 2-naphthaldehyde <-> (2-naphthyl)methanol + NAD(+)  (intracellular)
   Genes: Pecwa_1288 or Pecwa_1938 or Pecwa_2284